Pyridoxal 5'-phosphate salvage in Colletotrichum salicis

Class: Cofactor metabolism. Proteins placed by automatic annotation (unreviewed entries).

Other members. Genes: CSAL01_09749 (A0A135U9L0)
